Reactions with no subsystem in Citrobacter sedlakii (part 3 of 3)
Subsystem of Citrobacter_sedlakii_119_SEED_model (linsalrob/PyFBA), a genome-scale metabolic model of Citrobacter sedlakii. It holds 401 reactions.

reaction | equation | compartment | EC | gene rule | PMID
rxn09205_c0: Phosphatidylserine syntase (n-C12:0) | CDP-1,2-didodecanoylglycerol + L-Serine → H+ + phosphatidylserine didodecanoyl + CMP | cytosol | 2.7.8.8 | unknown gene | -
rxn09197_c0: Phosphatidylserine decarboxylase (n-C12:0) | 2 H+ + phosphatidylserine didodecanoyl ⇌ phosphatidylethanolamine didodecanoyl + CO2 | cytosol | 4.1.1.65 | unknown gene | -
rxn09108_c0: Phosphatidylglycerol synthase (n-C12:0) | Glycerol-3-phosphate + CDP-1,2-didodecanoylglycerol ⇌ Phosphatidylglycerophosphate didodecanoyl + CMP | cytosol | 2.7.8.5 | unknown gene | -
rxn09101_c0: phosphatidylglycerol phosphate phosphatase (n-C14:0) | H2O + Phosphatidylglycerophosphate didodecanoyl → H+ + Phosphate + Phosphatidylglycerol didodecanoyl | cytosol | 3.1.3.27 | unknown gene | -
rxn08199_c0: CDP-Diacylglycerol pyrophostatase (n-C12:0) | H2O + CDP-1,2-didodecanoylglycerol → 1,2-didodecanoyl-sn-glycerol 3-phosphate + CMP | cytosol | 3.6.1.26 | unknown gene | -
rxn08298_c0: diacylglycerol kinase (n-C16:1) | ATP + 1,2-Diacyl-sn-glycerol dihexadec-9-enoyl ⇌ ADP + 1,2-dihexadec-9-enoyl-sn-glycerol 3-phosphate | cytosol | 2.7.1.107 | unknown gene | -
rxn09148_c0: Phospholipase A2 (phosphatidate, n-C16:1) (periplasm) | H2O + 1,2-dihexadec-9-enoyl-sn-glycerol 3-phosphate ⇌ H+ + hexadecenoate + 1-hexadec-9-enoyl-sn-glycerol 3-phosphate | cytosol | 3.1.1.4 | unknown gene | -
rxn09134_c0: Phospholipase A1 (phosphatidylethanolamine, n-C16:1) (periplasm) | H2O + phosphatidylethanolamine dihexadec-9enoyl ⇌ H+ + 2-Acyl-sn-glycero-3-phosphoethanolamine hexadec-9-enoyl + hexadecenoate | cytosol | 3.1.1.32 | unknown gene | -
rxn09127_c0: Phospholipase A1 (phosphatidate, n-C16:1) (periplasm) | H2O + 1,2-dihexadec-9-enoyl-sn-glycerol 3-phosphate ⇌ H+ + hexadecenoate + 2-hexadec-9-enoyl-sn-glycerol 3-phosphate | cytosol | 3.1.1.32 | unknown gene | -
rxn09141_c0: Phospholipase A1 (phosphatidylglycerol, n-C16:1) (periplasm) | Phosphatidylglycerol dihexadec-9-enoyl + H2O ⇌ H+ + hexadecenoate + 2-Acyl-sn-glycero-3-phosphoglycerol hexadec-9-enoyl | cytosol | 3.1.1.32 | unknown gene | -
rxn09155_c0: Phospholipase A2 (phosphatidylethanolamine, n-C16:1) (periplasm) | H2O + phosphatidylethanolamine dihexadec-9enoyl ⇌ H+ + hexadecenoate + 1-Acyl-sn-glycero-3-phosphoethanolamine hexadec-9-enoyl | cytosol | 3.1.1.4 | unknown gene | -
rxn09162_c0: Phospholipase A2 (phosphatidylglycerol, n-C16:1) (periplasm) | Phosphatidylglycerol dihexadec-9-enoyl + H2O ⇌ 1-Acyl-sn-glycero-3-phosphoglycerol hexadec-9-enoyl + H+ + hexadecenoate | cytosol | 3.1.1.4 | unknown gene | -
rxn09450_c0: fatty-acid--CoA ligase (hexadecenoate), peroxisomal | H+ + ATP + hexadecenoate + CoA → Hexadecenoyl-CoA + AMP + PPi | cytosol | 6.2.1.3 | unknown gene | -
rxn08087_c0: 1-hexadec-7-enoyl-sn-glycerol 3-phosphate O-acyltransferase (n-C16:1) | Hexadecenoyl-ACP + 1-hexadec-9-enoyl-sn-glycerol 3-phosphate → ACP + 1,2-dihexadec-9-enoyl-sn-glycerol 3-phosphate | cytosol | 2.3.1.51 | unknown gene | -
rxn08310_c0: CDP-diacylglycerol synthetase (n-C16:1) | 1,2-dihexadec-9-enoyl-sn-glycerol 3-phosphate + CTP ⇌ PPi + CDP-1,2-dihexadec-9-enoylglycerol | cytosol | 2.7.7.41 | unknown gene | -
rxn09209_c0: Phosphatidylserine syntase (n-C16:1) | L-Serine + CDP-1,2-dihexadec-9-enoylglycerol → H+ + phosphatidylserine dihexadec-9-enoyl + CMP | cytosol | 2.7.8.8 | unknown gene | -
rxn09201_c0: Phosphatidylserine decarboxylase (n-C16:1) | 2 H+ + phosphatidylserine dihexadec-9-enoyl ⇌ CO2 + phosphatidylethanolamine dihexadec-9enoyl | cytosol | 4.1.1.65 | unknown gene | -
rxn09112_c0: Phosphatidylglycerol synthase (n-C16:1) | Glycerol-3-phosphate + CDP-1,2-dihexadec-9-enoylglycerol ⇌ Phosphatidylglycerophosphate dihexadec-9-enoyl + CMP | cytosol | 2.7.8.5 | unknown gene | -
rxn09105_c0: phosphatidylglycerol phosphate phosphatase (n-C16:1) | H2O + Phosphatidylglycerophosphate dihexadec-9-enoyl → Phosphatidylglycerol dihexadec-9-enoyl + H+ + Phosphate | cytosol | 3.1.3.27 | unknown gene | -
rxn08203_c0: CDP-Diacylglycerol pyrophostatase (n-C16:1) | H2O + CDP-1,2-dihexadec-9-enoylglycerol → 1,2-dihexadec-9-enoyl-sn-glycerol 3-phosphate + CMP | cytosol | 3.6.1.26 | unknown gene | -
rxn08296_c0: diacylglycerol kinase (n-C14:1) | 1,2-Diacyl-sn-glycerol ditetradec-7-enoyl + ATP ⇌ ADP + 1,2-ditetradec-7-enoyl-sn-glycerol 3-phosphate | cytosol | 2.7.1.107 | unknown gene | -
rxn09125_c0: Phospholipase A1 (phosphatidate, n-C14:1) (periplasm) | H2O + 1,2-ditetradec-7-enoyl-sn-glycerol 3-phosphate → H+ + 2-tetradec-7-enoyl-sn-glycerol 3-phosphate + tetradecenoate | cytosol | 3.1.1.32 | unknown gene | -
rxn09146_c0: Phospholipase A2 (phosphatidate, n-C14:1) (periplasm) | H2O + 1,2-ditetradec-7-enoyl-sn-glycerol 3-phosphate → H+ + 1-tetradec-7-enoyl-sn-glycerol 3-phosphate + tetradecenoate | cytosol | 3.1.1.4 | unknown gene | -
rxn08085_c0: 1-tetradec-7-enoyl-sn-glycerol 3-phosphate O-acyltransferase (n-C14:1) | Tetradecenoyl-ACP + 1-tetradec-7-enoyl-sn-glycerol 3-phosphate → ACP + 1,2-ditetradec-7-enoyl-sn-glycerol 3-phosphate | cytosol | 2.3.1.51 | unknown gene | -
rxn08308_c0: CDP-diacylglycerol synthetase (n-C14:1) | 1,2-ditetradec-7-enoyl-sn-glycerol 3-phosphate + CTP ⇌ PPi + CDP-1,2-ditetradec-7-enoylglycerol | cytosol | 2.7.7.41 | unknown gene | -
rxn09207_c0: Phosphatidylserine syntase (n-C14:1) | L-Serine + CDP-1,2-ditetradec-7-enoylglycerol → H+ + phosphatidylserine ditetradec-7-enoyl + CMP | cytosol | 2.7.8.8 | unknown gene | -
rxn09199_c0: Phosphatidylserine decarboxylase (n-C14:1) | 2 H+ + phosphatidylserine ditetradec-7-enoyl ⇌ phosphatidylethanolamine ditetradec-7-enoyl + CO2 | cytosol | 4.1.1.65 | unknown gene | -
rxn09153_c0: Phospholipase A2 (phosphatidylethanolamine, n-C14:1) (periplasm) | H2O + phosphatidylethanolamine ditetradec-7-enoyl → H+ + 1-Acyl-sn-glycero-3-phosphoethanolamine tetradec-7-enoyl + tetradecenoate | cytosol | 3.1.1.4 | unknown gene | -
rxn09132_c0: Phospholipase A1 (phosphatidylethanolamine, n-C14:1) (periplasm) | H2O + phosphatidylethanolamine ditetradec-7-enoyl → H+ + 2-Acyl-sn-glycero-3-phosphoethanolamine tetradec-7-enoyl + tetradecenoate | cytosol | 3.1.1.32 | unknown gene | -
rxn09110_c0: Phosphatidylglycerol synthase (n-C14:1) | Glycerol-3-phosphate + CDP-1,2-ditetradec-7-enoylglycerol ⇌ Phosphatidylglycerophosphate ditetradec-7-enoyl + CMP | cytosol | 2.7.8.5 | unknown gene | -
rxn09103_c0: phosphatidylglycerol phosphate phosphatase (n-C14:1) | Phosphatidylglycerophosphate ditetradec-7-enoyl + H2O → H+ + Phosphate + Phosphatidylglycerol ditetradec-7-enoyl | cytosol | 3.1.3.27 | unknown gene | -
rxn09160_c0: Phospholipase A2 (phosphatidylglycerol, n-C14:1) (periplasm) | H2O + Phosphatidylglycerol ditetradec-7-enoyl → H+ + 1-Acyl-sn-glycero-3-phosphoglycerol tetradec-7-enoyl + tetradecenoate | cytosol | 3.1.1.4 | unknown gene | -
rxn09139_c0: Phospholipase A1 (phosphatidylglycerol, n-C14:1) (periplasm) | H2O + Phosphatidylglycerol ditetradec-7-enoyl → H+ + 2-Acyl-sn-glycero-3-phosphoglycerol tetradec-7-enoyl + tetradecenoate | cytosol | 3.1.1.32 | unknown gene | -
rxn08201_c0: CDP-Diacylglycerol pyrophostatase (n-C14:1) | H2O + CDP-1,2-ditetradec-7-enoylglycerol → 1,2-ditetradec-7-enoyl-sn-glycerol 3-phosphate + CMP | cytosol | 3.6.1.26 | unknown gene | -
rxn09265_c0: Spermidine acetyltransferase (N8) | Spermidine + Acetyl-CoA → N8-Acetylspermidine + H+ + CoA | cytosol | 2.3.1.57 | unknown gene | -
rxn05460_c0: 3-Oxooctodecanoyl-ACP:malonyl-[acyl-carrier-protein] C-acyltransferase (decarboxylating) | H+ + hexadecanoyl-acp + Malonyl-acyl-carrierprotein- → ACP + CO2 + 3-Oxooctodecanoyl-ACP | cytosol | 2.3.1.0 | unknown gene | -
rxn05461_c0: 3-Hydroxyoctodecanoyl-ACP:NADP+ oxidoreductase | H+ + 3-Oxooctodecanoyl-ACP + NADPH ⇌ NADP + 3-Hydroxyoctodecanoyl-ACP | cytosol | 1.1.1.0 | unknown gene | -
rxn05462_c0: trans-Octodec-2-enoyl-ACP hydro-lyase | 3-Hydroxyoctodecanoyl-ACP ⇌ H2O + trans-Octodec-2-enoyl-ACP | cytosol | 4.2.1.0 | unknown gene | -
rxn05464_c0: trans-Octodec-2-enoyl-ACP:NAD+ oxidoreductase (A-specific) | H+ + NADH + trans-Octodec-2-enoyl-ACP → Octodecanoyl-ACP + NAD | cytosol | 1.3.1.0 | unknown gene | -
rxn03409_c0: Undecaprenyl-diphospho-N-acetylmuramoyl-(N-acetylglucosamine)- | ATP + NH3 + Undecaprenyl-diphospho-N-acetylmuramoyl--N-acetylglucosamine-L-ala-D-glu-meso-2-6-diaminopimeloyl-D-ala-D-ala → H+ + Phosphate + Undecaprenyl-diphospho-N-acetylmuramoyl-(N-acetylglucosamine)-L-alanyl-D-glutaminyl-meso-2,6-diaminopimeloyl-D-alanyl-D-alanine + ADP | cytosol | 6.3.1.2 | unknown gene | -
rxn03406_c0: Undecaprenyl-diphospho-N-acetylmuramoyl-(N-acetylglucosamine)- | ATP + NH3 + Undecaprenyl-diphospho-N-acetylmuramoyl-(N-acetylglucosamine)-L-alanyl-D-glutamyl-L-lysyl-D-alanyl-D-alanine → H+ + Phosphate + Undecaprenyl-diphospho-N-acetylmuramoyl-(N-acetylglucosamine)-L-alanyl-D-glutaminyl-L-lysyl-D-alanyl-D-alanine + ADP | cytosol | 6.3.1.2 | unknown gene | -
rxn01285_c0: R Tartrate carboxy lyase | H+ + Tartrate → CO2 + Glycerate | cytosol | 4.1.1.73 | unknown gene | -
rxn09992_c0: Salicin 6-phosphate glucohydrolase | H2O + Salicin-6P → D-glucose-6-phosphate + Saligenin | cytosol | 3.2.1.86 | unknown gene | -
rxn00558_c0: D-Glucose-6-phosphate ketol-isomerase | D-glucose-6-phosphate ⇌ D-fructose-6-phosphate | cytosol | 5.3.1.9 | unknown gene | -
rxn00546_c0: D-Mannitol-1-phosphate:NAD+ 5-oxidoreductase | NAD + D-mannitol-1-phosphate ⇌ H+ + D-fructose-6-phosphate + NADH | cytosol | 1.1.1.17 | unknown gene | -
rxn08025_c0: Arbutin 6-phosphate glucohydrolase | H2O + Arbutin-6P ⇌ D-glucose-6-phosphate + Quinol | cytosol | 3.2.1.86 | unknown gene | -
rxn00608_c0: 6-Phospho-beta-D-glucosyl-(1,4)-D-gluxose glucohydrolase | H2O + cellobiose 6-phoshate → D-Glucose + D-glucose-6-phosphate | cytosol | 3.2.1.86 | unknown gene | -
rxn01103_c0: 3-Phospho-D-glyceroyl phosphate phosphohydrolase | H2O + 1,3-Bisphospho-D-glycerate → 2 H+ + Phosphate + 3-Phosphoglycerate | cytosol | 3.6.1.7 | unknown gene | -
rxn08669_c0: Glycerophosphodiester phosphodiesterase (Glycerophosphoglycerol) | H2O + Glycerophosphoglycerol → Glycerol-3-phosphate + Glycerol | cytosol | 3.1.4.46 | unknown gene | -
rxn08549_c0: glycerol-3-phosphate acyltransferase (C16:0) | Glycerol-3-phosphate + Palmitoyl-ACP → ACP + 1-hexadecanoyl-sn-glycerol 3-phosphate | cytosol | 2.3.1.15 | unknown gene | -
rxn08551_c0: glycerol-3-phosphate acyltransferase (C18:0) | Octadecanoyl-ACP + Glycerol-3-phosphate → 1-octadecanoyl-sn-glycerol 3-phosphate + ACP | cytosol | 2.3.1.15 | unknown gene | -
rxn08552_c0: glycerol-3-phosphate acyltransferase (C18:1) | Glycerol-3-phosphate + Octadecenoyl-ACP → ACP + 1-octadec-11-enoyl-sn-glycerol 3-phosphate | cytosol | 2.3.1.15 | unknown gene | -
rxn08547_c0: glycerol-3-phosphate acyltransferase (C14:0) | Glycerol-3-phosphate + Myristoyl-ACP → 1-tetradecanoyl-sn-glycerol 3-phosphate + ACP | cytosol | 2.3.1.15 | unknown gene | -
rxn08548_c0: glycerol-3-phosphate acyltransferase (C14:1) | Tetradecenoyl-ACP + Glycerol-3-phosphate → ACP + 1-tetradec-7-enoyl-sn-glycerol 3-phosphate | cytosol | 2.3.1.15 | unknown gene | -
rxn08546_c0: glycerol-3-phosphate acyltransferase (C12:0) | Glycerol-3-phosphate + Dodecanoyl-ACP → 1-dodecanoyl-sn-glycerol 3-phosphate + ACP | cytosol | 2.3.1.15 | unknown gene | -
rxn10202_c0: palmitoyl-glycerol-3-phosphate O-acyltransferase | Palmitoyl-CoA + Glycerol-3-phosphate → 1-hexadecanoyl-sn-glycerol 3-phosphate + CoA | cytosol | 2.3.1.15 | unknown gene | -
rxn08550_c0: glycerol-3-phosphate acyltransferase (C16:1) | Hexadecenoyl-ACP + Glycerol-3-phosphate → ACP + 1-hexadec-9-enoyl-sn-glycerol 3-phosphate | cytosol | 2.3.1.15 | unknown gene | -
rxn08557_c0: glycerol-3-phosphate dehydrogenase (menaquinone-8) | Glycerol-3-phosphate + Menaquinone 8 → Menaquinol 8 + Glycerone-phosphate | cytosol | 1.1.99.5 | unknown gene | -
rxn09313_c0: Trimethylamine N-oxide reductase (menaquinol 8) | H+ + (CH3)3NO + Menaquinol 8 ⇌ (CH3)3N + H2O + Menaquinone 8 | cytosol | - | unknown gene | -
rxn09315_c0: Trimethylamine N-oxide reductase (demethylmenaquinol 8) | H+ + (CH3)3NO + 2-Demethylmenaquinol 8 ⇌ (CH3)3N + H2O + 2-Demethylmenaquinone 8 | cytosol | - | unknown gene | -
rxn08976_c0: NADH dehydrogenase (demethylmenaquinone-8 & 0 protons) | H+ + NADH + 2-Demethylmenaquinone 8 → NAD + 2-Demethylmenaquinol 8 | cytosol | 1.6.5.3 | unknown gene | -
rxn08356_c0: Dimethyl sulfoxide reductase (Demethylmenaquinol 8) | DMSO + 2-Demethylmenaquinol 8 ⇌ H2O + Methyl sulfide + 2-Demethylmenaquinone 8 | cytosol | - | unknown gene | -
rxn08354_c0: Dimethyl sulfoxide reductase (Menaquinol 8) | DMSO + Menaquinol 8 ⇌ H2O + Methyl sulfide + Menaquinone 8 | cytosol | - | unknown gene | -
rxn08971_c0: NADH dehydrogenase (menaquinone-8 & 0 protons) | H+ + NADH + Menaquinone 8 → NAD + Menaquinol 8 | cytosol | 1.6.5.3 | unknown gene | -
rxn08527_c0: fumarate reductase | Fumarate + Menaquinol 8 ⇌ Succinate + Menaquinone 8 | cytosol | 1.3.99.1 | unknown gene | -
rxn08528_c0: fumarate reductase | Fumarate + 2-Demethylmenaquinol 8 ⇌ Succinate + 2-Demethylmenaquinone 8 | cytosol | 1.3.99.1 | unknown gene | -
rxn09180_c0: protoporphyrinogen oxidase (anaerobic) | 3 Fumarate + ProtoporphyrinogenIX ⇌ 3 Succinate + Protoporphyrin | cytosol | 1.3.3.4 | unknown gene | -
rxn10094_c0: S-adenosylmethione:2-demethylmenaquinone methyltransferase | 2-Demethylmenaquinone 8 + S-Adenosyl-L-methionine → H+ + S-Adenosyl-homocysteine + Menaquinone 8 | cytosol | - | unknown gene | -
rxn08901_c0: Malate dehydrogenase (menaquinone 8 as acceptor) | L-Malate + Menaquinone 8 → Oxaloacetate + Menaquinol 8 | cytosol | 1.1.99.16 | unknown gene | -
rxn00265_c0: Citrate oxaloacetate-lyase ((pro-3S)-CH2COO- -->acetate) | Citrate ⇌ Oxaloacetate + Acetate | cytosol | 4.1.3.6 | unknown gene | -
rxn08336_c0: dihydroorotic acid (menaquinone-8) | S-Dihydroorotate + Menaquinone 8 → Orotate + Menaquinol 8 | cytosol | 1.3.3.1 | unknown gene | -
rxn10060_c0: NAD kinase (dTTP) | TTP + NAD ⇌ NADP + dTDP | cytosol | 2.7.1.23 | unknown gene | -
rxn08713_c0: heptosyltransferase IV (LPS core synthesis) | ADP-L-glycero-D-manno-heptose + glucosyl-glucosyl-galactosyl-glucosyl-inner core oligosaccharide lipid A ⇌ core oligosaccharide lipid A + ADP | cytosol | 2.4.1.56 | unknown gene | -
rxn10308_c0: myristoyl-lipoteichoic acid synthesis (n=24), linked, N-acetylglucosamine substituted | Myristoyllipoteichoic acid (n=24), linked, unsubstituted + 24 UDP-N-acetylglucosamine ⇌ 24 UDP + Myristoyllipoteichoic acid (n=24), linked, N-acetyl-D-glucosamine | cytosol | 2.7.8.- | unknown gene | -
rxn10311_c0: anteisoheptadecanoyl-lipoteichoic acid synthesis (n=24), linked, N-acetylglucosamine substituted | 24 UDP-N-acetylglucosamine + Anteisoheptadecanoyllipoteichoic acid (n=24), linked, unsubstituted ⇌ 24 UDP + Anteisoheptadecanoyllipoteichoic acid (n=24), linked, N-acetyl-D-glucosamine | cytosol | 2.7.8.- | unknown gene | -
rxn10315_c0: isohexadecanoyl-lipoteichoic acid synthesis (n=24), linked, N-acetylglucosamine substituted | Isohexadecanoyllipoteichoic acid (n=24), linked, unsubstituted + 24 UDP-N-acetylglucosamine ⇌ 24 UDP + Isohexadecanoyllipoteichoic acid (n=24), linked, N-acetyl-D-glucosamine | cytosol | 2.7.8.- | unknown gene | -
rxn10309_c0: stearoyl-lipoteichoic acid synthesis (n=24), linked, N-acetylglucosamine substituted | Stearoyllipoteichoic acid (n=24), linked, unsubstituted + 24 UDP-N-acetylglucosamine ⇌ 24 UDP + Stearoyllipoteichoic acid (n=24), linked, N-acetyl-D-glucosamine | cytosol | 2.7.8.- | unknown gene | -
rxn10307_c0: palmitoyl-lipoteichoic acid synthesis (n=24), linked, N-acetylglucosamine substituted | Palmitoyllipoteichoic acid (n=24), linked, unsubstituted + 24 UDP-N-acetylglucosamine ⇌ 24 UDP + Palmitoyllipoteichoic acid (n=24), linked, N-acetyl-D-glucosamine | cytosol | 2.7.8.- | unknown gene | -
rxn10312_c0: isotetradecanoyl-lipoteichoic acid synthesis (n=24), linked, N-acetylglucosamine substituted | Isotetradecanoyllipoteichoic acid (n=24), linked, unsubstituted + 24 UDP-N-acetylglucosamine ⇌ 24 UDP + Isotetradecanoyllipoteichoic acid (n=24), linked, N-acetyl-D-glucosamine | cytosol | 2.7.8.- | unknown gene | -
rxn10310_c0: isoheptadecanoyl-lipoteichoic acid synthesis (n=24), linked, N-acetylglucosamine substituted | Isoheptadecanoyllipoteichoic acid (n=24), linked, unsubstituted + 24 UDP-N-acetylglucosamine ⇌ Isoheptadecanoyllipoteichoic acid (n=24), linked, N-acetyl-D-glucosamine + 24 UDP | cytosol | 2.7.8.- | unknown gene | -
rxn10314_c0: anteisopentadecanoyl-lipoteichoic acid synthesis (n=24), linked, N-acetylglucosamine substituted | Anteisopentadecanoyllipoteichoic acid (n=24), linked, unsubstituted + 24 UDP-N-acetylglucosamine ⇌ 24 UDP + Anteisopentadecanoyllipoteichoic acid (n=24), linked, N-acetyl-D-glucosamine | cytosol | 2.7.8.- | unknown gene | -
rxn10313_c0: isopentadecanoyl-lipoteichoic acid synthesis (n=24), linked, N-acetylglucosamine substituted | Isopentadecanoyllipoteichoic acid (n=24), linked, unsubstituted + 24 UDP-N-acetylglucosamine ⇌ Isopentadecanoyllipoteichoic acid (n=24), linked, N-acetyl-D-glucosamine + 24 UDP | cytosol | 2.7.8.- | unknown gene | -
rxn05249_c0: FACOAL150(ISO) | H+ + ATP + CoA + fa3 → AMP + PPi + fa3coa | cytosol | 6.2.1.3 | unknown gene | -
rxn05250_c0: FACOAL160(ISO) | H+ + ATP + fa6 + CoA → AMP + PPi + fa6coa | cytosol | 6.2.1.3 | unknown gene | -
rxn05252_c0: FACOAL170(ISO) | H+ + ATP + CoA + fa11 → AMP + fa11coa + PPi | cytosol | 6.2.1.3 | unknown gene | -
rxn05247_c0: FACOAL140(ISO) | H+ + ATP + fa1 + CoA → AMP + PPi + fa1coa | cytosol | 6.2.1.3 | unknown gene | -
rxn05248_c0: FACOAL150(anteiso) | H+ + ATP + fa4 + CoA → AMP + fa4coa + PPi | cytosol | 6.2.1.3 | unknown gene | -
rxn05251_c0: FACOAL170(anteiso) | H+ + ATP + fa12 + CoA → fa12coa + AMP + PPi | cytosol | 6.2.1.3 | unknown gene | -
rxn03931_c0: rxn03931 | H2O + DKDI → H+ + DKH | cytosol | 3.7.1.- | unknown gene | -
rxn03932_c0: ATP:5-dehydro-2-deoxy-D-gluconate 6-phosphotransferase | ATP + DKH ⇌ DKHP + ADP | cytosol | 2.7.1.92 | unknown gene | -
rxn13782_c0: Protein biosynthesis | → Protein biosynthesis | cytosol | - | unknown gene | -
rxn13783_c0: DNA replication | → DNA replication | cytosol | - | unknown gene | -
rxn12224_c0: 2-octaprenyl-6-methoxyphenol hydroxylase | 2-Octaprenyl-6-methoxyphenol + O2 → H2O + 2-Octaprenyl-6-methoxy-1,4-benzoquinone | cytosol | - | unknown gene | -
rxn00137_c0: Adenosine 3',5'-bisphosphate 3'(2')-phosphohydrolase | Adenosine 3-5-bisphosphate + H2O → H+ + AMP + Phosphate | cytosol | 3.1.3.7 | unknown gene | -
rxn08178_c0: Biotin sulfoxide reductase | H+ + NADH + d-biotin d-sulfoxide ⇌ H2O + NAD + BIOT | cytosol | - | unknown gene | -
rxn08291_c0: D-Amino acid dehydrogenase | FAD + H2O + D-Alanine ⇌ Pyruvate + NH3 + FADH2 | cytosol | 1.4.99.1 | unknown gene | -
rxn02185_c0: 2-Acetolactate pyruvate-lyase (carboxylating) | ALCTT + TPP ⇌ 2-Hydroxyethyl-ThPP + Pyruvate | cytosol | 2.2.1.6 | unknown gene | -
rxn05938_c0: rxn05938 | H+ + CO2 + Reducedferredoxin + Acetyl-CoA ⇌ Oxidizedferredoxin + Pyruvate + CoA | cytosol | 1.2.7.1 | unknown gene | -
rxn05937_c0: Ferredoxin:NADP+ oxidoreductase | H+ + NADP + Reducedferredoxin ⇌ Oxidizedferredoxin + NADPH | cytosol | 1.18.1.2 | unknown gene | -
rxn03194_c0: (S)-2-Aceto-2-hydroxybutanoate pyruvate-lyase (carboxylating) | 2-Hydroxyethyl-ThPP + 2-Oxobutyrate ⇌ 2-Aceto-2-hydroxybutanoate + TPP | cytosol | 2.2.1.6 | unknown gene | -
rxn06526_c0: NADPH:protein-disulfide oxidoreductase | NADP + Protein dithiol ⇌ Protein disulfide + H+ + NADPH | cytosol | 1.8.1.8 | unknown gene | -
rxn02187_c0: 2-Acetolactate methylmutase | ALCTT ⇌ 2-Oxo-3-hydroxyisovalerate | cytosol | 5.4.99.3 | unknown gene | -
rxn10052_c0: adenylate kinase (Inorganic triphosphate) | H+ + AMP + Triphosphate ⇌ PPi + ADP | cytosol | 2.7.4.3 | unknown gene | -
rxn09562_c0: guanylate kinase (GMP:dATP) | GMP + dATP ⇌ dADP + GDP | cytosol | 2.7.4.8 | unknown gene | -
rxn02898_c0: O-Succinylbenzoyl-CoA 1,4-dihydroxy-2-naphthoate-lyase | Succinylbenzoyl-CoA → 1-4-Dihydroxy-2-naphthoate + CoA | cytosol | 4.1.3.36 | unknown gene | -
rxn01241_c0: Dihydrolipoamide:NAD+ oxidoreductase | Dihydrolipoamide + NAD ⇌ Lipoamide + H+ + NADH | cytosol | 1.8.1.4 | unknown gene | -
rxn09289_c0: dTDP-4-amino-4,6-dideoxy-D-glucose acetyltransferase | dTDP-4-amino-4,6-dideoxy-D-glucose + Acetyl-CoA → H+ + dTDP-4-acetamido-4,6-dideoxy-D-galactose + CoA | cytosol | - | unknown gene | -
rxn12500_c0: tricarballylate dehydrogenase | tricarballylate + Ubiquinone-8 ⇌ Ubiquinol-8 + cis-Aconitate | cytosol | - | unknown gene | -
rxn08708_c0: LPS heptose kinase I (LPS core synthesis) | ATP + heptosyl-heptosyl-kdo2-lipidA ⇌ ADP + phospho-heptosyl-heptosyl-kdo2-lipidA | cytosol | 2.7.-.- | unknown gene | -
rxn08712_c0: heptosyltransferase III (LPS core synthesis) | ADP-L-glycero-D-manno-heptose + phospho-heptosyl-heptosyl-kdo2-lipidA ⇌ heptosyl-phospho-heptosyl-heptosyl-kdo2-lipidA + ADP | cytosol | 2.4.1.- | unknown gene | -
rxn08709_c0: LPS heptose kinase II (LPS core synthesis) | ATP + heptosyl-phospho-heptosyl-heptosyl-kdo2-lipidA ⇌ phospho-heptosyl-phospho-heptosyl-heptosyl-kdo2-lipidA + ADP | cytosol | - | unknown gene | -
rxn08954_c0: 3-deoxy-D-manno-octulosonic acid transferase III (LPS core biosynthesis) | phospho-heptosyl-phospho-heptosyl-heptosyl-kdo2-lipidA + CMP-KDO ⇌ kdo-phospho-heptosyl-phospho-heptosyl-heptosyl-kdo2-lipidA + CMP | cytosol | - | unknown gene | -
rxn09240_c0: Sulfate adenyltransferase | ATP + Sulfate + H2O + GTP ⇌ APS + Phosphate + PPi + GDP | cytosol | 2.7.7.4 | unknown gene | -
rxn05256_c0: APSPTi | APS + trdrd → trdox + AMP + Sulfite | cytosol | 1.8.4.10 | unknown gene | -
rxn07438_c0: peptide-methionine:thioredoxin-disulfide S-oxidoreductase | trdox + H2O + Peptide-L-methionine ⇌ Peptide-L-methionine (R)-S-oxide + trdrd | cytosol | 1.8.4.12 | unknown gene | -
rxn05733_c0: cysteine synthase (Thiosulfate) | H2S2O3 + trdrd + O-Acetyl-L-serine → trdox + L-Cysteine + Sulfite + Acetate | cytosol | 2.5.1.47 | unknown gene | -
rxn09296_c0: hydrogen peroxide reductase (thioredoxin) | trdrd + H2O2 → trdox + 2 H2O | cytosol | 1.11.1.- | unknown gene | -
rxn13784_c0: RNA transcription | → RNA transcription | cytosol | - | unknown gene | -
rxn01133_c0: Acetyl-CoA:maltose O-acetyltransferase | Maltose + Acetyl-CoA → Acetyl-maltose + CoA | cytosol | 2.3.1.79 | unknown gene | -
rxn00973_c0: citrate hydro-lyase | Citrate ⇌ Isocitrate | cytosol | 4.2.1.3 | unknown gene | -
rxn03991_c0: nitric oxide, NADPH2:oxygen oxidoreductase | 2 NO + 2 O2 + NADPH ⇌ H+ + NADP + 2 Nitrate | cytosol | 1.14.12.17 | unknown gene | -
rxn03990_c0: nitric oxide, NAD(P)H2:oxygen oxidoreductase | 2 NO + NADH + 2 O2 ⇌ H+ + 2 Nitrate + NAD | cytosol | 1.14.12.17 | unknown gene | -
rxn00950_c0: Cystathionine L-homocysteine-lyase (deaminating) | H2O + Cystathionine → Pyruvate + NH3 + Homocysteine | cytosol | 4.4.1.8 | unknown gene | -
rxn08345_c0: 2,5-diketo-D-gluconate reductase | H+ + 2,5-diketo-D-gluconate + NADPH ⇌ NADP + 2-Dehydro-L-gulonate | cytosol | 1.1.1.-, 1.1.1.274 | unknown gene | -
rxn05293_c0: MECDPDH | H+ + 2-C-methyl-D-erythritol2-4-cyclodiphosphate + NADH → H2O + NAD + 1-Hydroxy-2-methyl-2-butenyl 4-diphosphate | cytosol | - | unknown gene | -
rxn08618_c0: glucosyltransferase I (LPS core synthesis) | inner core oligosaccharide lipid A + UDP-glucose ⇌ glucosyl-inner core oligosaccharide lipid A + UDP | cytosol | 2.4.1.- | unknown gene | -
rxn08583_c0: galactosyltransferase I (LPS core synthesis) | glucosyl-inner core oligosaccharide lipid A + UDP-glucose ⇌ UDP + galactosyl-glucosyl-inner core oligosaccharide lipid A | cytosol | 2.4.1.- | unknown gene | -
rxn08619_c0: glucosyltransferase II (LPS core synthesis) | UDP-glucose + galactosyl-glucosyl-inner core oligosaccharide lipid A ⇌ UDP + glucosyl-galactosyl-glucosyl-inner core oligosaccharide lipid A | cytosol | 2.4.1.- | unknown gene | -
rxn01480_c0: 3-Hydroxy-2-methylpropanoate:NAD+ oxidoreductase | 3-Hydroxyisobutyrate + NAD ⇌ H+ + 3-Oxo-2-methylpropanoate + NADH | cytosol | 1.1.1.35 | unknown gene | -
rxn00671_c0: 2-Methyl-3-oxopropanoate:NAD+ oxidoreductase (CoA-propanoylating) | 3-Oxo-2-methylpropanoate + NAD + CoA ⇌ Propionyl-CoA + CO2 + NADH | cytosol | 1.2.1.27 | unknown gene | -
rxn08257_c0: crotonobetainyl-CoA: carnitine CoA transferase | Carnitinyl-CoA + crotonobetaine → crotonobetainyl-CoA + Carnitine | cytosol | - | unknown gene | -
rxn12206_c0: malonate decarboxylase | H+ + Malonate → CO2 + Acetate | cytosol | 4.1.1.88, 4.1.1.89 | unknown gene | -
rxn01879_c0: Propane-1,2-diol:NAD+ 1-oxidoreductase | NADP + 1,2-Propanediol ⇌ H+ + Lactaldehyde + NADPH | cytosol | 1.1.1.21 | unknown gene | -
rxn04132_c0: rxn04132 | H2O + 5-Hydroxyisourate → CO2 + (R)-Allantoin | cytosol | - | unknown gene | -
rxn04133_c0: rxn04133 | H2O + 5-Hydroxyisourate → Allantoin + CO2 | cytosol | - | unknown gene | -
rxn01748_c0: Allantoin amidohydrolase | Allantoin + H2O → H+ + Allantoate | cytosol | 3.5.2.5 | unknown gene | -
rxn00559_c0: D-Mannose-6-phosphate ketol-isomerase | D-mannose-6-phosphate → D-fructose-6-phosphate | cytosol | 5.3.1.8 | unknown gene | -
rxn12893_c0: D-lactate dehydrogenase [cytochrome] 1, mitochondrial | 2 Cytochrome c3+ + Lactate → 2 H+ + Pyruvate + 2 Cytochrome c2+ | cytosol | - | unknown gene | -
EX_cpd00067_e0: EX H | H+ ⇌ H_b | extracellular space | - | - | -
rxn06673_c0: Acetyl-CoA:carbon-dioxide ligase (ADP-forming) | Carboxybiotin-carboxyl-carrier protein + Acetyl-CoA → Holo-[carboxylase] + Malonyl-CoA | cytosol | 6.4.1.2 | unknown gene | -
rxn06672_c0: biotin-carboxyl-carrier-protein:carbon-dioxide ligase (ADP-forming) | ATP + Holo-[carboxylase] + H2CO3 ⇌ H+ + Phosphate + Carboxybiotin-carboxyl-carrier protein + ADP | cytosol | 6.3.4.14 | unknown gene | -